Organism: Tripterygium wilfordii
Source: MapMan bin assignment (PLAZA 5.0)

Genes assigned to this bin (1):
- TWI53G1325

MapMan bin: Coenzyme metabolism > prenylquinone biosynthesis > plastoquinone biosynthesis > homogentisate solanesyltransferase (HST)
Identifier: 7.8.4.1
Parent bin: Coenzyme metabolism > prenylquinone biosynthesis > plastoquinone biosynthesis
